MapMan bin: Cellular respiration > tricarboxylic acid cycle > succinate dehydrogenase complex > components > flavoprotein component SDH1
Species: Oropetium thomaeum
Database: MapMan bin assignment (PLAZA 5.0)
Identifier: 2.3.6.1.1
Parent bin: Cellular respiration > tricarboxylic acid cycle > succinate dehydrogenase complex > components

Genes assigned to this bin (1):
- Ot_Chr7_g22496
